Organism: Aliiruegeria lutimaris. Proteins placed by automatic annotation (unreviewed entries).

Other members. Genes: acpP (SAMN04488026_1004124, A0A1G8LSZ4)

Pathway: KDO(2)-lipid A biosynthesis (glycolipid biosynthesis) in Aliiruegeria lutimaris.
